Organism: Oropetium thomaeum
Source: MapMan bin assignment (PLAZA 5.0)

Transcriptional co-activator (2):
Ot_Chr4_g19724 Ot_Chr3_g22357

Factor (3):
Ot_Chr2_g15632, Ot_Chr10_g16869, Ot_Chr1_g21132

Complex (6):
Ot_Chr2_g05996, Ot_Chr3_g10068, Ot_Chr3_g23950, Ot_Chr4_g07432, Ot_Chr4_gn34897, Ot_Chr5_g04072

MapMan bin: Multi-process regulation > circadian clock system > evening element regulation
Identifier: 27.1.6
Parent bin: Multi-process regulation > circadian clock system
Child terms with annotated genes: Multi-process regulation > circadian clock system > evening element regulation > transcriptional co-activator (LNK) (2); Multi-process regulation > circadian clock system > evening element regulation > clock factor (REVEILLE) (3); Multi-process regulation > circadian clock system > evening element regulation > Evening Complex (EC) (6)
